Organism: Digitaria exilis
Source: MapMan bin assignment (PLAZA 5.0)

Genes assigned to this bin (18):
Dexi5B01G0019440 Dexi3B01G0035960 Dexi3B01G0018430 Dexi3A01G0018000 Dexi3B01G0003750 Dexi5A01G0019170 Dexi9A01G0015970 Dexi5B01G0018400 Dexi3A01G0034240 Dexi5B01G0025170 Dexi1A01G0014080 Dexi5A01G0024950 Dexi9B01G0027550 Dexi9B01G0012430 Dexi1A01G0012010 Dexi5A01G0018000 Dexi1B01G0012020 Dexi1B01G0013270

MapMan bin: Multi-process regulation > calcium-dependent signalling > CBL-CIPK calcium sensor and kinase complex > calcium sensor (CBL)
Identifier: 27.7.6.1
Parent bin: Multi-process regulation > calcium-dependent signalling > CBL-CIPK calcium sensor and kinase complex
